Organism: Chryseolinea serpens. Proteins placed by automatic annotation (unreviewed entries).

Sub-pathway: 1,4-dihydroxy-2-naphthoate from chorismate
Step 2 of 7: 2-succinyl-5-enolpyruvyl-6-hydroxy-3-cyclohexene-1-carboxylic-acid synthase (EC 2.2.1.9). Genes: menD (SAMN04488109_5366, A0A1M5VSI3)
  isochorismate + 2-oxoglutarate + H(+) = 5-enolpyruvoyl-6-hydroxy-2-succinyl-cyclohex-3-ene-1-carboxylate + CO2 [RHEA:25593]
Step 6 of 7: 1,4-dihydroxy-2-naphthoyl-CoA synthase (EC 4.1.3.36). Genes: menB (SAMN04488109_5365, A0A1M5VT36)
  2-succinylbenzoyl-CoA + H(+) = 1,4-dihydroxy-2-naphthoyl-CoA + H2O [RHEA:26562]

Pathway: 1,4-dihydroxy-2-naphthoate biosynthesis (quinol/quinone metabolism) in Chryseolinea serpens.
